Serine biosynthesis in Pradoshia D12

Genome GCF_008935075.1 (Bacilli); 3 of 4 orthologous groups present.

- SerA, Phosphoglycerate dehydrogenase (COG0111; EC 1.1.1.95): F7984_RS03115 (WP_066107885.1, 318 aa), F7984_RS11660 (WP_066107558.1, 527 aa)
- SerC, Phosphoserine aminotransferase (COG1932; EC 2.6.1.52): F7984_RS04125 (WP_066101865.1, 359 aa)
- GlyA, Glycine/serine hydroxymethyltransferase (COG0112; EC 2.1.2.1): F7984_RS18065 (WP_066109321.1, 413 aa)
Not found in this genome: SerB (COG0560)
